# Protein biosynthesis > mRNA quality control > NGD No-Go Decay > peptidyl-tRNA hydrolase (VMS1)

Organism: Lonicera japonica
Source: MapMan bin assignment (PLAZA 5.0)

Genes assigned to this bin (1):
- Lj7A526T89

Identifier: 17.3.3.3
Parent bin: Protein biosynthesis > mRNA quality control > NGD No-Go Decay
